EMBL GEMs Thermocrispum agreste DSM 44070: Glutamate metabolism
Organism: Thermocrispum agreste DSM 44070
4 reactions and 7 genes.
The model file names no subsystems; reactions are grouped by the subsystem or pathway that their identifiers have in BiGG, VMH, KEGG or MetaCyc, so a group may be only a fragment of its pathway.

reaction | equation | compartment | EC | gene rule | PMID
GLNS: Glutamine synthetase | ATP + L-Glutamate + Ammonium → ADP + L-Glutamine + H+ + Phosphate | cytosol | 6.3.1.2 | WP_084608990.1 | -
GLUSy: Glutamate synthase (NADPH) | 2-Oxoglutarate + L-Glutamine + H+ + NADPH → 2 L-Glutamate + NADP+ | cytosol | 1.4.1.13 | WP_028847176.1 and WP_028847177.1 | -
GLUDxi: Glutamate dehydrogenase  NAD | L-Glutamate + H2O + NAD+ → 2-Oxoglutarate + H+ + NADH + Ammonium | cytosol | 1.4.1.4 | WP_028846318.1 or WP_028847092.1 or WP_028847148.1 | -
GLUDy: Glutamate dehydrogenase (NADP) | L-Glutamate + H2O + NADP+ ⇌ 2-Oxoglutarate + H+ + NADPH + Ammonium | cytosol | 1.4.1.4 | WP_028846001.1 or WP_028847092.1 or WP_028847148.1 | -